# Purine metabolism - Kingella oralis
KEGG pathway koa00230
Organism: Kingella oralis (Prokaryotes > Bacteria > Betaproteobacteria > Kingella)
Genes are placed on KEGG's reference pathway by orthology. The organism may not use every step.
Only part of this genome's gene assignments is listed here.
Class: Metabolism > Nucleotide metabolism

De novo purine biosynthesis, PRPP + glutamine => IMP (module M00048, complete in this genome):
1. 5-Phospho-alpha-D-ribose 1-diphosphate + L-Glutamine => 5-Phosphoribosylamine. 5-Phosphoribosylamine + Diphosphate + L-Glutamate <=> L-Glutamine + 5-Phospho-alpha-D-ribose 1-diphosphate + H2O (R01072, EC 2.4.2.14). Catalysed by amidophosphoribosyltransferase: purF (H3L93_08350).
2. 5-Phosphoribosylamine => 5'-Phosphoribosylglycinamide. ATP + 5-Phosphoribosylamine + Glycine <=> ADP + Orthophosphate + 5'-Phosphoribosylglycinamide (R04144, EC 6.3.4.13). Catalysed by phosphoribosylamine---glycine ligase: purD (H3L93_12460).
3. 5'-Phosphoribosylglycinamide => 5'-Phosphoribosyl-N-formylglycinamide. 10-Formyltetrahydrofolate + 5'-Phosphoribosylglycinamide <=> Tetrahydrofolate + 5'-Phosphoribosyl-N-formylglycinamide (R04325, EC 2.1.2.2). Catalysed by phosphoribosylglycinamide formyltransferase 1: H3L93_04110.
4. 5'-Phosphoribosyl-N-formylglycinamide => 2-(Formamido)-N1-(5'-phosphoribosyl)acetamidine. ATP + 5'-Phosphoribosyl-N-formylglycinamide + L-Glutamine + H2O <=> ADP + Orthophosphate + 2-(Formamido)-N1-(5'-phosphoribosyl)acetamidine + L-Glutamate (R04463, EC 6.3.5.3). Catalysed by phosphoribosylformylglycinamidine synthase: purL (H3L93_05475).
5. 2-(Formamido)-N1-(5'-phosphoribosyl)acetamidine => Aminoimidazole ribotide. ATP + 2-(Formamido)-N1-(5'-phosphoribosyl)acetamidine <=> ADP + Orthophosphate + Aminoimidazole ribotide (R04208, EC 6.3.3.1). Catalysed by phosphoribosylformylglycinamidine cyclo-ligase: purM (H3L93_04765).
6. Aminoimidazole ribotide => 5-Carboxyamino-1-(5-phospho-D-ribosyl)imidazole. Reaction R07404.
7. 5-Carboxyamino-1-(5-phospho-D-ribosyl)imidazole <=> 1-(5-Phospho-D-ribosyl)-5-amino-4-imidazolecarboxylate (R07405, EC 5.4.99.18). Catalysed by 5-(carboxyamino)imidazole ribonucleotide mutase: purE (H3L93_06335).
8. 1-(5-Phospho-D-ribosyl)-5-amino-4-imidazolecarboxylate <=> 1-(5'-Phosphoribosyl)-5-amino-4-(N-succinocarboxamide)-imidazole. Reaction R04591.
9. 1-(5'-Phosphoribosyl)-5-amino-4-(N-succinocarboxamide)-imidazole <=> 1-(5'-Phosphoribosyl)-5-amino-4-imidazolecarboxamide. 1-(5'-Phosphoribosyl)-5-amino-4-(N-succinocarboxamide)-imidazole <=> Fumarate + 1-(5'-Phosphoribosyl)-5-amino-4-imidazolecarboxamide (R04559, EC 4.3.2.2). Catalysed by adenylosuccinate lyase: purB (H3L93_03055).
10. 1-(5'-Phosphoribosyl)-5-amino-4-imidazolecarboxamide => 1-(5'-Phosphoribosyl)-5-formamido-4-imidazolecarboxamide. 10-Formyltetrahydrofolate + 1-(5'-Phosphoribosyl)-5-amino-4-imidazolecarboxamide <=> Tetrahydrofolate + 1-(5'-Phosphoribosyl)-5-formamido-4-imidazolecarboxamide (R04560, EC 2.1.2.3). Catalysed by phosphoribosylaminoimidazolecarboxamide formyltransferase / IMP cyclohydrolase: purH (H3L93_04675).
11. 1-(5'-Phosphoribosyl)-5-formamido-4-imidazolecarboxamide <=> IMP. IMP + H2O <=> 1-(5'-Phosphoribosyl)-5-formamido-4-imidazolecarboxamide (R01127, EC 3.5.4.10). Catalysed by phosphoribosylaminoimidazolecarboxamide formyltransferase / IMP cyclohydrolase: purH.

Guanine ribonucleotide biosynthesis, IMP => GDP,GTP (module M00050, partly present):
1. IMP => Xanthosine 5'-phosphate. IMP + NAD+ + H2O <=> Xanthosine 5'-phosphate + NADH + H+ (R01130, EC 1.1.1.205). Catalysed by IMP dehydrogenase: guaB (H3L93_12900).
2. Xanthosine 5'-phosphate => GMP. ATP + Xanthosine 5'-phosphate + Ammonia <=> AMP + Diphosphate + GMP (R01230, EC 6.3.5.2). Catalysed by GMP synthase (glutamine-hydrolysing): guaA (H3L93_08680). Alternatively: ATP + Xanthosine 5'-phosphate + L-Glutamine + H2O <=> AMP + Diphosphate + GMP + L-Glutamate (R01231, EC 6.3.5.2). Catalysed by GMP synthase (glutamine-hydrolysing): guaA.
3. GMP <=> GDP. ATP + GMP <=> ADP + GDP (R00332, EC 2.7.4.8). Catalysed by guanylate kinase: gmk (H3L93_06665).
4. GDP <=> GTP. Reaction R00330.

Adenine ribonucleotide degradation, AMP => Urate (module M00958, partly present):
1. AMP => IMP. Reaction R00181.
2. IMP => Inosine. IMP + H2O <=> Inosine + Orthophosphate (R01126, EC 3.1.3.5). Catalysed by 5'/3'-nucleotidase: surE (H3L93_05515).
3. From the substrate of step 1: AMP => Adenosine. AMP + H2O <=> Adenosine + Orthophosphate (R00183, EC 3.1.3.5). Catalysed by 5'/3'-nucleotidase: surE.
4. Adenosine => Inosine. Adenosine + H2O <=> Inosine + Ammonia (R01560, EC 3.5.4.4). Catalysed by purine-nucleoside/S-methyl-5'-thioadenosine phosphorylase / adenosine deaminase: pgeF (H3L93_04680).
5. Inosine <=> Hypoxanthine. Inosine + Orthophosphate <=> Hypoxanthine + alpha-D-Ribose 1-phosphate (R01863, EC 2.4.2.1). Catalysed by purine-nucleoside phosphorylase: deoD (H3L93_03080); purine-nucleoside/S-methyl-5'-thioadenosine phosphorylase / adenosine deaminase: pgeF.
6. Hypoxanthine => Xanthine. Reaction R01768 or R01769.
7. Xanthine => Urate. Reaction R02103 or R02107.

Adenine ribonucleotide biosynthesis, IMP => ADP,ATP (module M00049, partly present):
1. IMP => N6-(1,2-Dicarboxyethyl)-AMP. Reaction R01135.
2. N6-(1,2-Dicarboxyethyl)-AMP => AMP. N6-(1,2-Dicarboxyethyl)-AMP <=> Fumarate + AMP (R01083, EC 4.3.2.2). Catalysed by adenylosuccinate lyase: purB.
3. AMP <=> ADP. ATP + AMP <=> 2 ADP (R00127, EC 2.7.4.3). Catalysed by adenylate kinase: adk (H3L93_01980).
4. ADP <=> ATP. Reaction R00331.

Guanine ribonucleotide degradation, GMP => Urate (module M00959, partly present):
1. GMP => Guanosine. GMP + H2O <=> Guanosine + Orthophosphate (R01227, EC 3.1.3.5). Catalysed by 5'/3'-nucleotidase: surE.
2. Guanosine <=> Guanine. Guanosine + Orthophosphate <=> Guanine + alpha-D-Ribose 1-phosphate (R02147, EC 2.4.2.1). Catalysed by purine-nucleoside phosphorylase: deoD; purine-nucleoside/S-methyl-5'-thioadenosine phosphorylase / adenosine deaminase: pgeF.
3. Guanine => Xanthine. Reaction R01676.
4. Xanthine => Urate. Reaction R02103 or R02107.

Further reactions:
  D-Ribose 5-phosphate => 5-Phospho-alpha-D-ribose 1-diphosphate. ATP + D-Ribose 5-phosphate <=> AMP + 5-Phospho-alpha-D-ribose 1-diphosphate (R01049, EC 2.7.6.1). Catalysed by ribose-phosphate pyrophosphokinase: H3L93_09310.
  Adenine <=> Deoxyadenosine. Deoxyadenosine + Orthophosphate <=> Adenine + 2-Deoxy-D-ribose 1-phosphate (R02557, EC 2.4.2.1). Catalysed by purine-nucleoside phosphorylase: deoD.
  dAMP <=> dADP. ATP + dAMP <=> ADP + dADP (R01547, EC 2.7.4.3). Catalysed by adenylate kinase: adk.
  dAMP <=> Deoxyadenosine. dAMP + H2O <=> Deoxyadenosine + Orthophosphate (R02088, EC 3.1.3.5). Catalysed by 5'/3'-nucleotidase: surE.
  Deoxyinosine <=> Hypoxanthine. Deoxyinosine + Orthophosphate <=> Hypoxanthine + 2-Deoxy-D-ribose 1-phosphate (R02748, EC 2.4.2.1). Catalysed by purine-nucleoside phosphorylase: deoD.
  Adenosine <=> Adenine. Adenosine + Orthophosphate <=> Adenine + alpha-D-Ribose 1-phosphate (R01561, EC 2.4.2.1). Catalysed by purine-nucleoside phosphorylase: deoD; purine-nucleoside/S-methyl-5'-thioadenosine phosphorylase / adenosine deaminase: pgeF.
  Xanthosine 5'-phosphate => Xanthosine. Xanthosine 5'-phosphate + H2O <=> Xanthosine + Orthophosphate (R02719, EC 3.1.3.5). Catalysed by 5'/3'-nucleotidase: surE.
  Xanthosine <=> Xanthine. Xanthosine + Orthophosphate <=> Xanthine + alpha-D-Ribose 1-phosphate (R02297, EC 2.4.2.1). Catalysed by purine-nucleoside phosphorylase: deoD.
  Carbamoyl phosphate => HCO3- + Ammonia. ATP + Ammonia + HCO3- <=> ADP + Carbamoyl phosphate + H2O (R00150, EC 2.7.2.2). Catalysed by carbamate kinase: arcC (H3L93_00385).
  ADP => dADP. dADP + Thioredoxin disulfide + H2O <=> Thioredoxin + ADP (R02017, EC 1.17.4.1). Catalysed by ribonucleoside-diphosphate reductase alpha chain: nrdA (H3L93_05390); ribonucleoside-diphosphate reductase beta chain: nrdB (H3L93_05715).
  ATP => dATP. ATP + Formate <=> dATP + CO2 + H2O (R11634, EC 1.1.98.6). Catalysed by ribonucleoside-triphosphate reductase (formate): nrdD (H3L93_04875).
  GDP => dGDP. dGDP + Thioredoxin disulfide + H2O <=> GDP + Thioredoxin (R02019, EC 1.17.4.1). Catalysed by ribonucleoside-diphosphate reductase alpha chain: nrdA; ribonucleoside-diphosphate reductase beta chain: nrdB.
  dGTP => dGMP. dGTP + H2O <=> dGMP + Diphosphate (R01855, EC 3.6.1.-). Catalysed by XTP/dITP diphosphohydrolase: rdgB (H3L93_04415).
  dGMP <=> Deoxyguanosine. dGMP + H2O <=> Deoxyguanosine + Orthophosphate (R01968, EC 3.1.3.5). Catalysed by 5'/3'-nucleotidase: surE.
  dGMP <=> dGDP. ATP + dGMP <=> ADP + dGDP (R02090, EC 2.7.4.8). Catalysed by guanylate kinase: gmk.
  N6-Succino-2-amino-2'-deoxyadenylate => dZMP. N6-Succino-2-amino-2'-deoxyadenylate <=> dZMP + Fumarate (R12851, EC 4.3.2.2). Catalysed by adenylosuccinate lyase: purB.
  dZMP => dZDP. dZMP + ATP <=> dZDP + ADP (R12852, EC 2.7.4.8). Catalysed by guanylate kinase: gmk.
  Deoxyguanosine <=> Guanine. Deoxyguanosine + Orthophosphate <=> Guanine + 2-Deoxy-D-ribose 1-phosphate (R01969, EC 2.4.2.1). Catalysed by purine-nucleoside phosphorylase: deoD.
  GTP => Guanosine 3'-diphosphate 5'-triphosphate. ATP + GTP <=> AMP + Guanosine 3'-diphosphate 5'-triphosphate (R00429, EC 2.7.6.5). Catalysed by GTP pyrophosphokinase: H3L93_00610.
  Guanosine 3'-diphosphate 5'-triphosphate <=> Guanosine 3',5'-bis(diphosphate). Guanosine 3'-diphosphate 5'-triphosphate + H2O <=> Guanosine 3',5'-bis(diphosphate) + Orthophosphate (R03409, EC 3.6.1.11, 3.6.1.40). Catalysed by exopolyphosphatase / guanosine-5'-triphosphate,3'-diphosphate pyrophosphatase: ppx (H3L93_03725).
  GTP => dGTP. GTP + Formate <=> dGTP + CO2 + H2O (R11633, EC 1.1.98.6). Catalysed by ribonucleoside-triphosphate reductase (formate): nrdD.
  ITP => IMP. ITP + H2O <=> IMP + Diphosphate (R00720, EC 3.6.1.66). Catalysed by XTP/dITP diphosphohydrolase: rdgB.
  ADP-ribose => D-Ribose 5-phosphate. ADP-ribose + H2O <=> AMP + D-Ribose 5-phosphate (R01054, EC 3.6.1.-). Catalysed by ADP compounds hydrolase: nudE (H3L93_11785).
  XTP => Xanthosine 5'-phosphate. XTP + H2O <=> Xanthosine 5'-phosphate + Diphosphate (R02720, EC 3.6.1.66). Catalysed by XTP/dITP diphosphohydrolase: rdgB.
  dITP => 2'-Deoxyinosine 5'-phosphate. dITP + H2O <=> 2'-Deoxyinosine 5'-phosphate + Diphosphate (R03531, EC 3.6.1.66). Catalysed by XTP/dITP diphosphohydrolase: rdgB.
  3'-AMP => Adenosine. 3'-AMP + H2O <=> Adenosine + Orthophosphate (R01562, EC 3.1.3.6). Catalysed by 5'/3'-nucleotidase: surE.
  Guanosine 3'-phosphate => Guanosine. Guanosine 3'-phosphate + H2O <=> Guanosine + Orthophosphate (R02148, EC 3.1.3.6). Catalysed by 5'/3'-nucleotidase: surE.

Modules complete in this genome:
  De novo purine biosynthesis, PRPP + glutamine => IMP (M00048)
  PRPP biosynthesis, ribose-5P => PRPP (M00005)
